Organism: Erythrobacter litoralis HTCC2594, genome GCF_000013005.1 (Alphaproteobacteria); 7 of 16 orthologous groups of one pathway present.

- RpoA, DNA-directed RNA polymerase, alpha subunit/40 kD subunit (COG0202): EL2594_RS07985 (WP_011414536.1, 351 aa)
- RpoB, DNA-directed RNA polymerase, beta subunit/140 kD subunit (COG0085): EL2594_RS14230 (WP_011415806.1, 1396 aa)
- RpoC, DNA-directed RNA polymerase, beta' subunit/160 kD subunit (COG0086): EL2594_RS14240 (WP_011415808.1, 1438 aa)
- RpoD, DNA-directed RNA polymerase, sigma subunit (sigma70/sigma32) (COG0568): EL2594_RS01170 (WP_011413203.1, 301 aa), EL2594_RS05610 (WP_011414061.1, 675 aa)
- RpoE, DNA-directed RNA polymerase specialized sigma subunit, sigma24 family (COG1595): EL2594_RS00580 (WP_011413083.1, 183 aa), EL2594_RS01155 (WP_049762411.1, 173 aa), EL2594_RS03020 (WP_041685616.1, 163 aa), EL2594_RS04550 (WP_011413851.1, 185 aa), EL2594_RS10095 (WP_011414962.1, 266 aa), EL2594_RS10105 (WP_011414965.1, 204 aa), EL2594_RS10230 (WP_011414989.1, 176 aa), EL2594_RS14775 (WP_155806075.1, 178 aa)
- RpoN, DNA-directed RNA polymerase specialized sigma subunit, sigma54 homolog (COG1508): EL2594_RS14015 (WP_041685384.1, 484 aa)
- RpoZ, DNA-directed RNA polymerase, subunit K/omega (COG1758): EL2594_RS10795 (WP_011415111.1, 114 aa)
Not found in this genome: RpoE (COG3343), RpoEps (COG5503), RpoF (COG1460), FliA (COG1191), RPB5 (COG2012), RPB7 (COG1095), RPB9 (COG1594), RPB11 (COG1761), RPC10 (COG1996)

Pathway or system: RNA polymerase.
